Organism: Physcomitrium patens
Source: MapMan bin assignment (MapMan store resource 542)

Genes assigned to this bin (2):
- pp3c12_4670v3.1
- pp3c3_26530v3.1

MapMan bin: Cell wall organisation > cell wall proteins > hydroxyproline-rich glycoprotein activities > extensin activities > extensin glycosylation > beta-1,2-arabinosyltransferase (RRA)
Identifier: 21.4.1.3.3.3
Parent bin: Cell wall organisation > cell wall proteins > hydroxyproline-rich glycoprotein activities > extensin activities > extensin glycosylation
